L-tryptophan degradation via kynurenine pathway in Ampelomyces quisqualis

Class: Amino-acid degradation. Proteins placed by automatic annotation (unreviewed entries).

Sub-pathway: L-kynurenine from L-tryptophan
Step 2 of 2: arylformamidase (EC 3.5.1.9). Genes: BDU57DRAFT_595782 (A0A6A5QL48)
  N-formyl-L-kynurenine + H2O = L-kynurenine + formate + H(+) [RHEA:13009]
